A KEGG organism pathway
Organism: Actinobacteria bacterium (Prokaryotes > Bacteria > Actinomycetota > unclassified Actinomycetes)
Derived from the reference map by orthology, which does not show that the pathway is active here.
Only part of this genome's gene assignments is listed here.

## Reaction sequence 1
(1) Propanoyl-CoA => (S)-Methylmalonyl-CoA. ATP + Propanoyl-CoA + HCO3- <=> ADP + Orthophosphate + (S)-Methylmalonyl-CoA (R01859, EC 6.4.1.3). Catalysed by propionyl-CoA carboxylase beta subunit: IMCC26256_11171; acetyl-CoA/propionyl-CoA/long-chain acyl-CoA carboxylase, biotin carboxylase, biotin carboxyl carrier protein: IMCC26256_111658.
(2) (S)-Methylmalonyl-CoA <=> (R)-Methylmalonyl-CoA. (R)-Methylmalonyl-CoA <=> (S)-Methylmalonyl-CoA (R02765, EC 5.1.99.1). Catalysed by methylmalonyl-CoA/ethylmalonyl-CoA epimerase: IMCC26256_11170.
(3) (R)-Methylmalonyl-CoA <=> Succinyl-CoA (R00833, EC 5.4.99.2). Catalysed by methylmalonyl-CoA mutase, N-terminal domain: IMCC26256_111675, IMCC26256_111928; methylmalonyl-CoA mutase, C-terminal domain: IMCC26256_112046.

## Further reactions
Propenoyl-CoA <=> 3-Hydroxypropionyl-CoA. 3-Hydroxypropionyl-CoA <=> Propenoyl-CoA + H2O (R03045, EC 4.2.1.17). Catalysed by enoyl-CoA hydratase: IMCC26256_111599, IMCC26256_11405.
3-Oxopropanoate => Acetyl-CoA. 3-Oxopropanoate + CoA + NAD+ <=> Acetyl-CoA + CO2 + NADH + H+ (R00705, EC 1.2.1.18, 1.2.1.27). Catalysed by malonate-semialdehyde dehydrogenase (acetylating) / methylmalonate-semialdehyde dehydrogenase: IMCC26256_112248.
3-Oxopropanoate => Acetyl-CoA. 3-Oxopropanoate + CoA + NADP+ <=> Acetyl-CoA + CO2 + NADPH + H+ (R00706, EC 1.2.1.18). Catalysed by malonate-semialdehyde dehydrogenase (acetylating) / methylmalonate-semialdehyde dehydrogenase: IMCC26256_112248.
(Z)-But-2-ene-1,2,3-tricarboxylate <=> (2S,3R)-3-Hydroxybutane-1,2,3-tricarboxylate. (2S,3R)-3-Hydroxybutane-1,2,3-tricarboxylate <=> (Z)-But-2-ene-1,2,3-tricarboxylate + H2O (R04425, EC 4.2.1.99). Catalysed by aconitate hydratase A / 2-methylisocitrate dehydratase: IMCC26256_111767.
Propanoyl-CoA <=> Propionyladenylate. Propionyladenylate + CoA <=> AMP + Propanoyl-CoA (R00926, EC 6.2.1.1). Catalysed by acetyl-CoA synthetase: IMCC26256_112177.
Propionyladenylate <=> Propanoate. ATP + Propanoate <=> Diphosphate + Propionyladenylate (R01354, EC 6.2.1.1). Catalysed by acetyl-CoA synthetase: IMCC26256_112177.
Enzyme N6-(dihydrolipoyl)lysine => Enzyme N6-(lipoyl)lysine. Enzyme N6-(dihydrolipoyl)lysine + NAD+ <=> Enzyme N6-(lipoyl)lysine + NADH + H+ (R07618, EC 1.8.1.4). Catalysed by dihydrolipoyl dehydrogenase: IMCC26256_111948.
Acetyl-CoA => Malonyl-CoA. ATP + Acetyl-CoA + HCO3- <=> ADP + Orthophosphate + Malonyl-CoA (R00742, EC 6.4.1.2). Catalysed by acetyl-CoA carboxylase biotin carboxyl carrier protein: IMCC26256_111780; acetyl-CoA/propionyl-CoA/long-chain acyl-CoA carboxylase, biotin carboxylase, biotin carboxyl carrier protein: IMCC26256_111658.
(S)-Methylmalonate semialdehyde => Propanoyl-CoA. (S)-Methylmalonate semialdehyde + CoA + NAD+ <=> Propanoyl-CoA + CO2 + NADH + H+ (R00935, EC 1.2.1.27). Catalysed by malonate-semialdehyde dehydrogenase (acetylating) / methylmalonate-semialdehyde dehydrogenase: IMCC26256_112248.
Succinate <=> Succinyl-CoA. ATP + Succinate + CoA <=> ADP + Orthophosphate + Succinyl-CoA (R00405, EC 6.2.1.5). Catalysed by succinyl-CoA synthetase alpha subunit: IMCC26256_112044; succinyl-CoA synthetase beta subunit: IMCC26256_112045.
Glycerone phosphate => Methylglyoxal. Glycerone phosphate <=> Methylglyoxal + Orthophosphate (R01016, EC 4.2.3.3). Catalysed by methylglyoxal synthase: IMCC26256_11628.

Name of this pathway: Propanoate metabolism - Actinobacteria bacterium
KEGG pathway abai00640
Class: Metabolism > Carbohydrate metabolism
